A KEGG organism pathway
Organism: Roseomonas mucosa (Prokaryotes > Bacteria > Alphaproteobacteria > Roseomonas)
Derived from the reference map by orthology, which does not show that the pathway is active here.
Only part of this genome's gene assignments is listed here.

Genes
ligA (FOB66_15025): NAD-dependent DNA ligase LigA [K01972; EC 6.5.1.2]
FOB66_16785: replicative DNA helicase [K02314; EC 5.6.2.3]
FOB66_15225: DNA primase [K02316; EC 2.7.7.101]
polA (FOB66_21235): DNA polymerase I [K02335; EC 2.7.7.7]
dnaE (FOB66_12210): DNA polymerase III subunit alpha [K02337; EC 2.7.7.7]
FOB66_13925: DNA polymerase III subunit beta [K02338; EC 2.7.7.7]
FOB66_06355: DNA polymerase III subunit chi [K02339; EC 2.7.7.7]
FOB66_20430: DNA polymerase III subunit delta [K02340; EC 2.7.7.7]
FOB66_10725: DNA polymerase III subunit delta' [K02341; EC 2.7.7.7]
dnaQ (FOB66_18590): DNA polymerase III subunit epsilon [K02342; EC 2.7.7.7]
FOB66_20245: 3'-5' exonuclease [K02342; EC 2.7.7.7]
FOB66_19210: DNA polymerase III subunit gamma/tau [K02343; EC 2.7.7.7]
ssb (FOB66_01315): single-strand DNA-binding protein [K03111]
ssb (FOB66_10570): single-strand DNA-binding protein [K03111]
rnhA (FOB66_16540): ribonuclease HI [K03469; EC 3.1.26.4]
FOB66_16455: ribonuclease HII [K03470; EC 3.1.26.4]

Name of this pathway: DNA replication - Roseomonas mucosa
KEGG pathway rmuc03030
Class: Genetic Information Processing > Replication and repair
